Organism: Arthrobacter bussei. Proteins placed by automatic annotation (unreviewed entries).

Other members. Genes: efp (FNH21_00220, A0A7X1TM45)

Pathway: polypeptide chain elongation (protein biosynthesis) in Arthrobacter bussei.
